Pathway: Other types of O-glycan biosynthesis - Micromonospora endophytica
KEGG pathway meno00514
Organism: Micromonospora endophytica (Prokaryotes > Bacteria > Actinomycetota > Micromonospora)
Derived from the reference map by orthology, which does not show that the pathway is active here.
Only part of this genome's gene assignments is listed here.
Class: Metabolism > Glycan biosynthesis and metabolism

[Reactions]
  Dolichyl phosphate D-mannose + [Protein]-L-serine <=> Dolichyl phosphate + G13027 (R07620, EC 2.4.1.109). Catalysed by dolichyl-phosphate-mannose-protein mannosyltransferase: Jiend_21140.
